GMP biosynthesis in Marinithermofilum abyssi

Class: Purine metabolism. Proteins placed by automatic annotation (unreviewed entries).

Sub-pathway: GMP from XMP (L-Gln route)
Step 1 of 1: GMP synthase (glutamine-hydrolyzing) (EC 6.3.5.2). Genes: guaA (GCM10011571_28410, A0A8J2Y9J8)
  XMP + L-glutamine + ATP + H2O = GMP + L-glutamate + AMP + diphosphate + 2 H(+) [RHEA:11680]
